Fatty acid degradation - Pseudomonas rhizophila
KEGG pathway prhz00071
Organism: Pseudomonas rhizophila (Prokaryotes > Bacteria > other Gammaproteobacteria > Pseudomonas)
Derived from the reference map by orthology, which does not show that the pathway is active here.
Class: Metabolism > Lipid metabolism

beta-Oxidation (module M00087, complete in this genome):
1) Palmitoyl-CoA => trans-Hexadec-2-enoyl-CoA. Palmitoyl-CoA + FAD <=> trans-Hexadec-2-enoyl-CoA + FADH2 (R01279, EC 1.3.8.7, 1.3.8.8, 1.3.99.-). Catalysed by acyl-CoA dehydrogenase: CRX69_15090; long-chain-acyl-CoA dehydrogenase: CRX69_08935; acyl-CoA dehydrogenase: fadE (CRX69_10830).
2) trans-Hexadec-2-enoyl-CoA <=> (S)-3-Hydroxyhexadecanoyl-CoA. (S)-3-Hydroxyhexadecanoyl-CoA <=> trans-Hexadec-2-enoyl-CoA + H2O (R04738, EC 4.2.1.17). Catalysed by enoyl-CoA hydratase: CRX69_17690; 3-hydroxyacyl-CoA dehydrogenase / enoyl-CoA hydratase / 3-hydroxybutyryl-CoA epimerase: CRX69_11185; 3-hydroxyacyl-CoA dehydrogenase / enoyl-CoA hydratase / 3-hydroxybutyryl-CoA epimerase / enoyl-CoA isomerase: fadB (CRX69_22180).
3) (S)-3-Hydroxyhexadecanoyl-CoA <=> 3-Oxopalmitoyl-CoA. (S)-3-Hydroxyhexadecanoyl-CoA + NAD+ <=> 3-Oxopalmitoyl-CoA + NADH + H+ (R04737, EC 1.1.1.35). Catalysed by 3-hydroxyacyl-CoA dehydrogenase / enoyl-CoA hydratase / 3-hydroxybutyryl-CoA epimerase: CRX69_11185; 3-hydroxyacyl-CoA dehydrogenase / enoyl-CoA hydratase / 3-hydroxybutyryl-CoA epimerase / enoyl-CoA isomerase: fadB.
4) 3-Oxopalmitoyl-CoA <=> Tetradecanoyl-CoA + Acetyl-CoA. Tetradecanoyl-CoA + Acetyl-CoA <=> CoA + 3-Oxopalmitoyl-CoA (R03991, EC 2.3.1.16). Catalysed by acetyl-CoA acyltransferase: CRX69_12865, fadA (CRX69_22175).
5) Tetradecanoyl-CoA => trans-Tetradec-2-enoyl-CoA. Tetradecanoyl-CoA + FAD <=> trans-Tetradec-2-enoyl-CoA + FADH2 (R03990, EC 1.3.8.7, 1.3.8.8, 1.3.99.-). Catalysed by acyl-CoA dehydrogenase: CRX69_15090; long-chain-acyl-CoA dehydrogenase: CRX69_08935; acyl-CoA dehydrogenase: fadE.
6) trans-Tetradec-2-enoyl-CoA <=> (S)-3-Hydroxytetradecanoyl-CoA. (S)-3-Hydroxytetradecanoyl-CoA <=> trans-Tetradec-2-enoyl-CoA + H2O (R04740, EC 4.2.1.17). Catalysed by enoyl-CoA hydratase: CRX69_17690; 3-hydroxyacyl-CoA dehydrogenase / enoyl-CoA hydratase / 3-hydroxybutyryl-CoA epimerase: CRX69_11185; 3-hydroxyacyl-CoA dehydrogenase / enoyl-CoA hydratase / 3-hydroxybutyryl-CoA epimerase / enoyl-CoA isomerase: fadB.
7) (S)-3-Hydroxytetradecanoyl-CoA <=> 3-Oxotetradecanoyl-CoA. (S)-3-Hydroxytetradecanoyl-CoA + NAD+ <=> 3-Oxotetradecanoyl-CoA + NADH (R04739, EC 1.1.1.35). Catalysed by 3-hydroxyacyl-CoA dehydrogenase / enoyl-CoA hydratase / 3-hydroxybutyryl-CoA epimerase: CRX69_11185; 3-hydroxyacyl-CoA dehydrogenase / enoyl-CoA hydratase / 3-hydroxybutyryl-CoA epimerase / enoyl-CoA isomerase: fadB.
8) 3-Oxotetradecanoyl-CoA <=> Lauroyl-CoA + Acetyl-CoA. Lauroyl-CoA + Acetyl-CoA <=> CoA + 3-Oxotetradecanoyl-CoA (R03858, EC 2.3.1.16). Catalysed by acetyl-CoA acyltransferase: CRX69_12865, fadA.
9) Lauroyl-CoA => 2-trans-Dodecenoyl-CoA. Lauroyl-CoA + FAD <=> 2-trans-Dodecenoyl-CoA + FADH2 (R03857, EC 1.3.8.7, 1.3.8.8, 1.3.99.-). Catalysed by acyl-CoA dehydrogenase: CRX69_15090; long-chain-acyl-CoA dehydrogenase: CRX69_08935; acyl-CoA dehydrogenase: fadE.
10) 2-trans-Dodecenoyl-CoA <=> (S)-3-Hydroxydodecanoyl-CoA. (S)-3-Hydroxydodecanoyl-CoA <=> 2-trans-Dodecenoyl-CoA + H2O (R04170, EC 4.2.1.17). Catalysed by enoyl-CoA hydratase: CRX69_17690; 3-hydroxyacyl-CoA dehydrogenase / enoyl-CoA hydratase / 3-hydroxybutyryl-CoA epimerase: CRX69_11185; 3-hydroxyacyl-CoA dehydrogenase / enoyl-CoA hydratase / 3-hydroxybutyryl-CoA epimerase / enoyl-CoA isomerase: fadB.
11) (S)-3-Hydroxydodecanoyl-CoA <=> 3-Oxododecanoyl-CoA. (S)-3-Hydroxydodecanoyl-CoA + NAD+ <=> 3-Oxododecanoyl-CoA + NADH + H+ (R04741, EC 1.1.1.35). Catalysed by 3-hydroxyacyl-CoA dehydrogenase / enoyl-CoA hydratase / 3-hydroxybutyryl-CoA epimerase: CRX69_11185; 3-hydroxyacyl-CoA dehydrogenase / enoyl-CoA hydratase / 3-hydroxybutyryl-CoA epimerase / enoyl-CoA isomerase: fadB.
12) 3-Oxododecanoyl-CoA <=> Decanoyl-CoA + Acetyl-CoA. Decanoyl-CoA + Acetyl-CoA <=> CoA + 3-Oxododecanoyl-CoA (R04742, EC 2.3.1.16). Catalysed by acetyl-CoA acyltransferase: CRX69_12865, fadA.
13) Decanoyl-CoA => trans-Dec-2-enoyl-CoA. Decanoyl-CoA + FAD <=> trans-Dec-2-enoyl-CoA + FADH2 (R04754, EC 1.3.8.7, 1.3.8.8, 1.3.99.-). Catalysed by acyl-CoA dehydrogenase: CRX69_15090; long-chain-acyl-CoA dehydrogenase: CRX69_08935; acyl-CoA dehydrogenase: fadE.
14) trans-Dec-2-enoyl-CoA <=> (S)-Hydroxydecanoyl-CoA. (S)-Hydroxydecanoyl-CoA <=> trans-Dec-2-enoyl-CoA + H2O (R04744, EC 4.2.1.17). Catalysed by enoyl-CoA hydratase: CRX69_17690; 3-hydroxyacyl-CoA dehydrogenase / enoyl-CoA hydratase / 3-hydroxybutyryl-CoA epimerase: CRX69_11185; 3-hydroxyacyl-CoA dehydrogenase / enoyl-CoA hydratase / 3-hydroxybutyryl-CoA epimerase / enoyl-CoA isomerase: fadB.
15) (S)-Hydroxydecanoyl-CoA <=> 3-Oxodecanoyl-CoA. Reaction R04743. No gene is listed for this step.
16) 3-Oxodecanoyl-CoA <=> Octanoyl-CoA + Acetyl-CoA. Octanoyl-CoA + Acetyl-CoA <=> CoA + 3-Oxodecanoyl-CoA (R03778, EC 2.3.1.16). Catalysed by acetyl-CoA acyltransferase: CRX69_12865, fadA.
17) Octanoyl-CoA => trans-Oct-2-enoyl-CoA. Octanoyl-CoA + FAD <=> trans-Oct-2-enoyl-CoA + FADH2 (R03777, EC 1.3.8.7, 1.3.8.8, 1.3.99.-). Catalysed by acyl-CoA dehydrogenase: CRX69_15090; long-chain-acyl-CoA dehydrogenase: CRX69_08935; acyl-CoA dehydrogenase: fadE.
18) trans-Oct-2-enoyl-CoA <=> (S)-3-Hydroxyoctanoyl-CoA. (S)-3-Hydroxyoctanoyl-CoA <=> trans-Oct-2-enoyl-CoA + H2O (R04746, EC 4.2.1.17). Catalysed by enoyl-CoA hydratase: CRX69_17690; 3-hydroxyacyl-CoA dehydrogenase / enoyl-CoA hydratase / 3-hydroxybutyryl-CoA epimerase: CRX69_11185; 3-hydroxyacyl-CoA dehydrogenase / enoyl-CoA hydratase / 3-hydroxybutyryl-CoA epimerase / enoyl-CoA isomerase: fadB.
19) (S)-3-Hydroxyoctanoyl-CoA <=> 3-Oxooctanoyl-CoA. (S)-3-Hydroxyoctanoyl-CoA + NAD+ <=> 3-Oxooctanoyl-CoA + NADH + H+ (R04745, EC 1.1.1.35). Catalysed by 3-hydroxyacyl-CoA dehydrogenase / enoyl-CoA hydratase / 3-hydroxybutyryl-CoA epimerase: CRX69_11185; 3-hydroxyacyl-CoA dehydrogenase / enoyl-CoA hydratase / 3-hydroxybutyryl-CoA epimerase / enoyl-CoA isomerase: fadB.
20) 3-Oxooctanoyl-CoA <=> Hexanoyl-CoA + Acetyl-CoA. Hexanoyl-CoA + Acetyl-CoA <=> CoA + 3-Oxooctanoyl-CoA (R04747, EC 2.3.1.16). Catalysed by acetyl-CoA acyltransferase: CRX69_12865, fadA.
21) Hexanoyl-CoA => trans-Hex-2-enoyl-CoA. Hexanoyl-CoA + FAD <=> trans-Hex-2-enoyl-CoA + FADH2 (R04751, EC 1.3.8.1, 1.3.8.7, 1.3.8.8, 1.3.99.-). Catalysed by butyryl-CoA dehydrogenase: CRX69_17695; acyl-CoA dehydrogenase: CRX69_15090; long-chain-acyl-CoA dehydrogenase: CRX69_08935; acyl-CoA dehydrogenase: fadE.
22) trans-Hex-2-enoyl-CoA <=> (S)-Hydroxyhexanoyl-CoA. (S)-Hydroxyhexanoyl-CoA <=> trans-Hex-2-enoyl-CoA + H2O (R04749, EC 4.2.1.17). Catalysed by enoyl-CoA hydratase: CRX69_17690; 3-hydroxyacyl-CoA dehydrogenase / enoyl-CoA hydratase / 3-hydroxybutyryl-CoA epimerase: CRX69_11185; 3-hydroxyacyl-CoA dehydrogenase / enoyl-CoA hydratase / 3-hydroxybutyryl-CoA epimerase / enoyl-CoA isomerase: fadB.
23) (S)-Hydroxyhexanoyl-CoA <=> 3-Oxohexanoyl-CoA. (S)-Hydroxyhexanoyl-CoA + NAD+ <=> 3-Oxohexanoyl-CoA + NADH + H+ (R04748, EC 1.1.1.35). Catalysed by 3-hydroxyacyl-CoA dehydrogenase / enoyl-CoA hydratase / 3-hydroxybutyryl-CoA epimerase: CRX69_11185; 3-hydroxyacyl-CoA dehydrogenase / enoyl-CoA hydratase / 3-hydroxybutyryl-CoA epimerase / enoyl-CoA isomerase: fadB.
24) 3-Oxohexanoyl-CoA <=> Butanoyl-CoA + Acetyl-CoA. Acetyl-CoA + Butanoyl-CoA <=> CoA + 3-Oxohexanoyl-CoA (R01177, EC 2.3.1.16, 2.3.1.9). Catalysed by acetyl-CoA C-acetyltransferase: CRX69_02735, CRX69_11180, CRX69_17700, CRX69_19010, CRX69_21210; acetyl-CoA acyltransferase: CRX69_12865, fadA.
25) Butanoyl-CoA => Crotonoyl-CoA. Butanoyl-CoA + FAD <=> FADH2 + Crotonoyl-CoA (R01175, EC 1.3.8.1, 1.3.8.7, 1.3.99.-). Catalysed by butyryl-CoA dehydrogenase: CRX69_17695; acyl-CoA dehydrogenase: CRX69_15090; acyl-CoA dehydrogenase: fadE.
26) Crotonoyl-CoA <=> (S)-3-Hydroxybutanoyl-CoA. (S)-3-Hydroxybutanoyl-CoA <=> Crotonoyl-CoA + H2O (R03026, EC 4.2.1.17). Catalysed by enoyl-CoA hydratase: CRX69_17690; 3-hydroxyacyl-CoA dehydrogenase / enoyl-CoA hydratase / 3-hydroxybutyryl-CoA epimerase: CRX69_11185; 3-hydroxyacyl-CoA dehydrogenase / enoyl-CoA hydratase / 3-hydroxybutyryl-CoA epimerase / enoyl-CoA isomerase: fadB.
27) (S)-3-Hydroxybutanoyl-CoA <=> Acetoacetyl-CoA. (S)-3-Hydroxybutanoyl-CoA + NAD+ <=> Acetoacetyl-CoA + NADH + H+ (R01975, EC 1.1.1.35). Catalysed by 3-hydroxyacyl-CoA dehydrogenase / enoyl-CoA hydratase / 3-hydroxybutyryl-CoA epimerase: CRX69_11185; 3-hydroxyacyl-CoA dehydrogenase / enoyl-CoA hydratase / 3-hydroxybutyryl-CoA epimerase / enoyl-CoA isomerase: fadB.
28) Acetoacetyl-CoA <=> Acetyl-CoA. 2 Acetyl-CoA <=> CoA + Acetoacetyl-CoA (R00238, EC 2.3.1.16, 2.3.1.9). Catalysed by acetyl-CoA C-acetyltransferase: CRX69_02735, CRX69_11180, CRX69_17700, CRX69_19010, CRX69_21210; acetyl-CoA acyltransferase: CRX69_12865, fadA.

Further reactions:
* Hexadecanoic acid <=> Palmitoyl-CoA. ATP + Hexadecanoic acid + CoA <=> AMP + Palmitoyl-CoA + Diphosphate (R01280, EC 6.2.1.3). Catalysed by long-chain-fatty-acid---CoA ligase: CRX69_04675, CRX69_04680, CRX69_19535, CRX69_10005.
* (S)-3-Hydroxybutanoyl-CoA <=> (R)-3-Hydroxybutanoyl-CoA (R03276, EC 5.1.2.3). Catalysed by 3-hydroxyacyl-CoA dehydrogenase / enoyl-CoA hydratase / 3-hydroxybutyryl-CoA epimerase: CRX69_11185; 3-hydroxyacyl-CoA dehydrogenase / enoyl-CoA hydratase / 3-hydroxybutyryl-CoA epimerase / enoyl-CoA isomerase: fadB.
* Glutaryl-CoA => Crotonoyl-CoA. Glutaryl-CoA + FAD <=> FADH2 + Crotonoyl-CoA + CO2 (R02487, EC 1.3.8.6). Catalysed by glutaryl-CoA dehydrogenase: CRX69_26980.
* cis,cis-3,6-Dodecadienoyl-CoA <=> trans,cis-Lauro-2,6-dienoyl-CoA (R04756, EC 5.3.3.8). Catalysed by 3-hydroxyacyl-CoA dehydrogenase / enoyl-CoA hydratase / 3-hydroxybutyryl-CoA epimerase / enoyl-CoA isomerase: fadB.
* Primary alcohol <=> Aldehyde. Primary alcohol + NAD+ <=> Aldehyde + NADH + H+ (R00623, EC 1.1.1.1). Catalysed by S-(hydroxymethyl)glutathione dehydrogenase / alcohol dehydrogenase: CRX69_03845; alcohol dehydrogenase: CRX69_11620.
* Aldehyde <=> Fatty acid. Aldehyde + NAD+ + H2O <=> Fatty acid + NADH + H+ (R00631, EC 1.2.1.3). Catalysed by aldehyde dehydrogenase (NAD+): CRX69_15605.
* Oxidized rubredoxin => Reduced rubredoxin. 2 Reduced rubredoxin + NAD+ + H+ <=> 2 Oxidized rubredoxin + NADH (R02000, EC 1.18.1.1, 1.18.1.3). Catalysed by 3-phenylpropionate/trans-cinnamate dioxygenase ferredoxin reductase component: CRX69_19955; rubredoxin---NAD+ reductase: CRX69_25755.

Modules complete in this genome:
* beta-Oxidation, acyl-CoA synthesis (M00086)
* beta-Oxidation (M00087)
